Tricarboxylic acid cycle in Limnobaculum zhutongyuii

Class: Carbohydrate metabolism. Proteins placed by automatic annotation (unreviewed entries).

Sub-pathway: (S)-malate from fumarate
Step 1 of 1: fumarate hydratase (EC 4.2.1.2). Genes: fumC (EKN56_08215, A0A411WJM3)
  (S)-malate = fumarate + H2O [RHEA:12460]

Sub-pathway: isocitrate from oxaloacetate
Step 1 of 2: citrate synthase (unknown stereospecificity) (EC 2.3.3.16); citrate (Si)-synthase (EC 2.3.3.1). Genes: EKN56_10695 (A0A411WKX2)
  oxaloacetate + acetyl-CoA + H2O = citrate + CoA + H(+) [RHEA:16845]
Step 2 of 2: aconitate hydratase (EC 4.2.1.3). Genes: acnA (EKN56_15335, A0A411WNC2)
  citrate = D-threo-isocitrate [RHEA:10336]
Step 2 of 2: aconitate hydratase (EC 4.2.1.3); 2-methylisocitrate dehydratase (EC 4.2.1.99). Genes: acnB (EKN56_13530, A0A411WM61)
  citrate = D-threo-isocitrate [RHEA:10336]
  (2S,3R)-3-hydroxybutane-1,2,3-tricarboxylate = 2-methyl-cis-aconitate + H2O [RHEA:17941]

Sub-pathway: succinate from succinyl-CoA (ligase route)
Step 1 of 1: succinate--CoA ligase (ADP-forming) (EC 6.2.1.5); succinate--CoA ligase (GDP-forming) (EC 6.2.1.4). Genes: sucC (EKN56_10680, A0A411WKS6), sucD (EKN56_10675, A0A411WKZ7)
  succinate + ATP + CoA = succinyl-CoA + ADP + phosphate [RHEA:17661]
  GTP + succinate + CoA = succinyl-CoA + GDP + phosphate [RHEA:22120]
